Pathway: Fatty acid degradation - Fibrobacter succinogenes
KEGG pathway fsc00071
Organism: Fibrobacter succinogenes (Prokaryotes > Bacteria > Fibrobacterota > Fibrobacter)
Genes are placed on KEGG's reference pathway by orthology. The organism may not use every step.
Only part of this genome's gene assignments is listed here.
Class: Metabolism > Lipid metabolism

[Reactions]
  Hexadecanoic acid <=> Palmitoyl-CoA. ATP + Hexadecanoic acid + CoA <=> AMP + Palmitoyl-CoA + Diphosphate (R01280, EC 6.2.1.3). Catalysed by long-chain-fatty-acid---CoA ligase: FSU_2952.
  Acyl-carrier protein + Long-chain fatty acid <=> Long-chain acyl-[acyl-carrier protein]. ATP + Long-chain fatty acid + Acyl-carrier protein <=> AMP + Diphosphate + Long-chain acyl-[acyl-carrier protein] (R01406, EC 6.2.1.20). Catalysed by acyl-[acyl-carrier-protein]-phospholipid O-acyltransferase / long-chain-fatty-acid--[acyl-carrier-protein] ligase: FSU_0051, FSU_0592.
  Aldehyde <=> Fatty acid. Aldehyde + NAD+ + H2O <=> Fatty acid + NADH + H+ (R00631, EC 1.2.1.3). Catalysed by aldehyde dehydrogenase (NAD+): ald (FSU_0366).

[Modules complete in this genome]
  beta-Oxidation, acyl-CoA synthesis (M00086)
